Glutathione biosynthesis in Eubacterium callanderi

Class: Sulfur metabolism. Proteins placed by automatic annotation (unreviewed entries).

Sub-pathway: glutathione from L-cysteine and L-glutamate
Step 1 of 2: glutamate--cysteine ligase (EC 6.3.2.2); glutathione synthase (EC 6.3.2.3). Genes: gshAB (ELI_0645, E3GJ25)
  L-cysteine + L-glutamate + ATP = gamma-L-glutamyl-L-cysteine + ADP + phosphate + H(+) [RHEA:13285]
  gamma-L-glutamyl-L-cysteine + glycine + ATP = glutathione + ADP + phosphate + H(+) [RHEA:13557]
